# Protein homeostasis > ubiquitin-proteasome system > ubiquitin-fold protein conjugation > Cullin-based ubiquitylation complexes > SKP1-CUL1-FBX (SCF) E3 ubiquitin ligase complexes > F-BOX substrate adaptor activities > substrate adaptor (RAE-like)

Organism: Anthoceros agrestis
Source: MapMan bin assignment (PLAZA 5.0)

Genes assigned to this bin (2):
- AagrBONN_evm.TU.Sc2ySwM_117.3589
- AagrBONN_evm.TU.Sc2ySwM_344.5120

Identifier: 19.2.2.8.1.4.4
Parent bin: Protein homeostasis > ubiquitin-proteasome system > ubiquitin-fold protein conjugation > Cullin-based ubiquitylation complexes > SKP1-CUL1-FBX (SCF) E3 ubiquitin ligase complexes > F-BOX substrate adaptor activities
